FAD biosynthesis in Agrobacterium tomkonis CFBP 6623

Class: Cofactor biosynthesis. Proteins placed by automatic annotation (unreviewed entries).

Sub-pathway: FAD from FMN
Step 1 of 1: FAD synthase (EC 2.7.7.2); riboflavin kinase (EC 2.7.1.26). Genes: ribF (AGR3A_Cc420007, A0A1S7Q7R2)
  FMN + ATP + H(+) = FAD + diphosphate [RHEA:17237]
  riboflavin + ATP = FMN + ADP + H(+) [RHEA:14357]
